Phenylalanine, tyrosine and tryptophan biosynthesis - Kangiella sediminilitoris
KEGG pathway ksd00400
Organism: Kangiella sediminilitoris (Prokaryotes > Bacteria > other Gammaproteobacteria > Kangiella)
Genes are placed on KEGG's reference pathway by orthology. The organism may not use every step.
Class: Metabolism > Amino acid metabolism

[Shikimate pathway, phosphoenolpyruvate + erythrose-4P => chorismate (module M00022, complete in this genome)]
1. Phosphoenolpyruvate + D-Erythrose 4-phosphate => 2-Dehydro-3-deoxy-D-arabino-heptonate 7-phosphate. Phosphoenolpyruvate + D-Erythrose 4-phosphate + H2O <=> 2-Dehydro-3-deoxy-D-arabino-heptonate 7-phosphate + Orthophosphate (R01826, EC 2.5.1.54). Catalysed by 3-deoxy-7-phosphoheptulonate synthase: KS2013_468; 3-deoxy-7-phosphoheptulonate synthase: KS2013_1373.
2. 2-Dehydro-3-deoxy-D-arabino-heptonate 7-phosphate => 3-Dehydroquinate. 2-Dehydro-3-deoxy-D-arabino-heptonate 7-phosphate <=> 3-Dehydroquinate + Orthophosphate (R03083, EC 4.2.3.4). Catalysed by 3-dehydroquinate synthase: KS2013_370.
3. 3-Dehydroquinate <=> 3-Dehydroshikimate. 3-Dehydroquinate <=> 3-Dehydroshikimate + H2O (R03084, EC 4.2.1.10). Catalysed by 3-dehydroquinate dehydratase II: KS2013_2138.
4. 3-Dehydroshikimate <=> Shikimate. Shikimate + NADP+ <=> 3-Dehydroshikimate + NADPH + H+ (R02413, EC 1.1.1.25). Catalysed by shikimate dehydrogenase: KS2013_98.
5. Shikimate => Shikimate 3-phosphate. ATP + Shikimate <=> ADP + Shikimate 3-phosphate (R02412, EC 2.7.1.71). Catalysed by shikimate kinase: KS2013_369.
6. Shikimate 3-phosphate <=> 5-O-(1-Carboxyvinyl)-3-phosphoshikimate. Phosphoenolpyruvate + Shikimate 3-phosphate <=> Orthophosphate + 5-O-(1-Carboxyvinyl)-3-phosphoshikimate (R03460, EC 2.5.1.19). Catalysed by 3-phosphoshikimate 1-carboxyvinyltransferase: KS2013_1365.
7. 5-O-(1-Carboxyvinyl)-3-phosphoshikimate => Chorismate. 5-O-(1-Carboxyvinyl)-3-phosphoshikimate <=> Chorismate + Orthophosphate (R01714, EC 4.2.3.5). Catalysed by chorismate synthase: KS2013_1364.

[Tryptophan biosynthesis, chorismate => tryptophan (module M00023, complete in this genome)]
1. Chorismate => Anthranilate. Chorismate + Ammonia <=> Anthranilate + Pyruvate + H2O (R00985, EC 4.1.3.27). Catalysed by anthranilate synthase component I: KS2013_1372; anthranilate synthase component II: KS2013_1371, KS2013_93. Alternatively: Chorismate + L-Glutamine <=> Anthranilate + Pyruvate + L-Glutamate (R00986, EC 4.1.3.27). Catalysed by anthranilate synthase component I: KS2013_1372; anthranilate synthase component II: KS2013_1371, KS2013_93.
2. Anthranilate <=> N-(5-Phospho-D-ribosyl)anthranilate. N-(5-Phospho-D-ribosyl)anthranilate + Diphosphate <=> Anthranilate + 5-Phospho-alpha-D-ribose 1-diphosphate (R01073, EC 2.4.2.18). Catalysed by anthranilate phosphoribosyltransferase: KS2013_1370.
3. N-(5-Phospho-D-ribosyl)anthranilate <=> 1-(2-Carboxyphenylamino)-1-deoxy-D-ribulose 5-phosphate (R03509, EC 5.3.1.24). Catalysed by indole-3-glycerol phosphate synthase / phosphoribosylanthranilate isomerase: KS2013_1369.
4. 1-(2-Carboxyphenylamino)-1-deoxy-D-ribulose 5-phosphate <=> Indoleglycerol phosphate. 1-(2-Carboxyphenylamino)-1-deoxy-D-ribulose 5-phosphate <=> Indoleglycerol phosphate + CO2 + H2O (R03508, EC 4.1.1.48). Catalysed by indole-3-glycerol phosphate synthase / phosphoribosylanthranilate isomerase: KS2013_1369.
5. Indoleglycerol phosphate <=> L-Tryptophan. L-Serine + Indoleglycerol phosphate <=> L-Tryptophan + D-Glyceraldehyde 3-phosphate + H2O (R02722, EC 4.2.1.20). Catalysed by tryptophan synthase alpha chain: KS2013_1367; tryptophan synthase beta chain: KS2013_1368.

[Further reactions]
  Chorismate <=> Prephenate (R01715, EC 5.4.99.5). Catalysed by chorismate mutase: KS2013_1231.
  Phenylpyruvate <=> L-Phenylalanine. L-Phenylalanine + 2-Oxoglutarate <=> Phenylpyruvate + L-Glutamate (R00694, EC 2.6.1.1, 2.6.1.9). Catalysed by aspartate aminotransferase: KS2013_1467; histidinol-phosphate aminotransferase: KS2013_1482, KS2013_1523.
  3-(4-Hydroxyphenyl)pyruvate <=> L-Tyrosine. L-Tyrosine + 2-Oxoglutarate <=> 3-(4-Hydroxyphenyl)pyruvate + L-Glutamate (R00734, EC 2.6.1.1, 2.6.1.9). Catalysed by aspartate aminotransferase: KS2013_1467; histidinol-phosphate aminotransferase: KS2013_1482, KS2013_1523.
  Indoleglycerol phosphate <=> Indole. Indoleglycerol phosphate <=> Indole + D-Glyceraldehyde 3-phosphate (R02340, EC 4.2.1.20). Catalysed by tryptophan synthase alpha chain: KS2013_1367; tryptophan synthase beta chain: KS2013_1368.
  Indole => L-Tryptophan. L-Serine + Indole <=> L-Tryptophan + H2O (R00674, EC 4.2.1.20). Catalysed by tryptophan synthase alpha chain: KS2013_1367; tryptophan synthase beta chain: KS2013_1368.
  L-Phenylalanine => L-Tyrosine. Tetrahydrobiopterin + L-Phenylalanine + Oxygen <=> Dihydrobiopterin + L-Tyrosine + H2O (R01795, EC 1.14.16.1). Catalysed by phenylalanine-4-hydroxylase: KS2013_1122, KS2013_966.

[Modules complete in this genome]
  Shikimate pathway, phosphoenolpyruvate + erythrose-4P => chorismate (M00022)
  Tryptophan biosynthesis, chorismate => tryptophan (M00023)
